L-phenylalanine biosynthesis in Methanosarcina barkeri MS

Class: Amino-acid biosynthesis. Proteins placed by automatic annotation (unreviewed entries).

Sub-pathway: phenylpyruvate from prephenate
Step 1 of 1: prephenate dehydratase (EC 4.2.1.51). Genes: MSBRM_0734 (A0A0E3QT17)
  prephenate + H(+) = 3-phenylpyruvate + CO2 + H2O [RHEA:21648]
